Pathway: Bacterial secretion system - Marinomonas rhizomae
KEGG pathway mrhi03070
Organism: Marinomonas rhizomae (Prokaryotes > Bacteria > other Gammaproteobacteria > Marinomonas)
Genes are placed on KEGG's reference pathway by orthology. The organism may not use every step.
Only part of this genome's gene assignments is listed here.
Class: Environmental Information Processing > Membrane transport

Genes
- secA (KDW99_11895): preprotein translocase subunit SecA [K03070; EC 7.4.2.8]
- secB (KDW99_17605): protein-export chaperone SecB [K03071]
- secD (KDW99_12095): preprotein translocase subunit SecD [K03072]
- secE (KDW99_19455): preprotein translocase subunit SecE [K03073]
- secF (KDW99_12090): preprotein translocase subunit SecF [K03074]
- secG (KDW99_16510): preprotein translocase subunit SecG [K03075]
- secY (KDW99_19290): preprotein translocase subunit SecY [K03076]
- ffh (KDW99_03815): signal recognition particle subunit SRP54 [K03106; EC 3.6.5.4]
- ftsY (KDW99_19680): fused signal recognition particle receptor [K03110]
- tatA (KDW99_17470): sec-independent protein translocase protein TatA [K03116]
- tatC (KDW99_17480): sec-independent protein translocase protein TatC [K03118]
- yajC (KDW99_12100): preprotein translocase subunit YajC [K03210]
- yidC (KDW99_20390): YidC/Oxa1 family membrane protein insertase [K03217]
- tssM (KDW99_01320): type VI secretion system protein ImpL [K11891]
- tssL (KDW99_01315): type VI secretion system protein ImpK [K11892]
- tssI (KDW99_01405): type VI secretion system secreted protein VgrG [K11904]
- tssJ (KDW99_01305): type VI secretion system protein VasD [K11906]
- tssH (KDW99_01390): type VI secretion system protein VasG [K11907]
- tagH (KDW99_01300): type VI secretion system protein [K11913]
